Organism: Eucalyptus grandis
Source: MapMan bin assignment (PLAZA 5.0)

Plastidial mRNA chaperone (1):
LOC104449578

Plastidial mRNA factor (1):
LOC104441234

Plastidial mRNA factor (1):
- LOC104414024 (pentatricopeptide repeat-containing protein At5g67570, chloroplastic)

Plastidial mRNA factor (1):
LOC104450315

Plastidial mRNA factor (2):
- LOC104418675 (pentatricopeptide repeat-containing protein At5g02860)
- LOC104437422 (pentatricopeptide repeat-containing protein At2g18940, chloroplastic)

Plastidial transcript stability factor (1):
- LOC104426535 (pentatricopeptide repeat-containing protein At3g09650, chloroplastic)

Plastidial transcript stability factor (1):
LOC104417544

Plastidial factor (1):
- LOC104425066 (pentatricopeptide repeat-containing protein At3g59040)

Mitochondrial transcript stability factor (2):
- Eucgr.L00553
- LOC104443740 (pentatricopeptide repeat-containing protein At1g06710, mitochondrial)

Plastidial rRNA factor (1):
- LOC104443570 (pentatricopeptide repeat-containing protein At5g46580, chloroplastic)

Plastidial factor (1):
LOC104445606

MapMan bin: RNA processing > organelle machinery > post-transcriptional gene expression regulation
Identifier: 16.11.5
Parent bin: RNA processing > organelle machinery
Child terms with annotated genes: RNA processing > organelle machinery > post-transcriptional gene expression regulation > plastidial mRNA chaperone (RLSB/BSF) (1); RNA processing > organelle machinery > post-transcriptional gene expression regulation > plastidial mRNA processing factor (SOT5) (1); RNA processing > organelle machinery > post-transcriptional gene expression regulation > plastidial mRNA processing factor (DG1) (1); RNA processing > organelle machinery > post-transcriptional gene expression regulation > plastidial mRNA processing factor (CRP1) (1); RNA processing > organelle machinery > post-transcriptional gene expression regulation > plastidial mRNA processing factor (PPR10) (2); RNA processing > organelle machinery > post-transcriptional gene expression regulation > plastidial transcript stability factor (HCF152) (1); RNA processing > organelle machinery > post-transcriptional gene expression regulation > plastidial transcript stability factor (HCF107) (1); RNA processing > organelle machinery > post-transcriptional gene expression regulation > plastidial RNA processing factor (PPR287) (1); RNA processing > organelle machinery > post-transcriptional gene expression regulation > mitochondrial transcript stability factor (MTSF1) (2); RNA processing > organelle machinery > post-transcriptional gene expression regulation > plastidial rRNA processing factor (SOT1) (1); RNA processing > organelle machinery > post-transcriptional gene expression regulation > plastidial RNA processing factor (SVR7) (1)
